Formaldehyde degradation in Methylocystis bryophila

Class: One-carbon metabolism. Proteins placed by automatic annotation (unreviewed entries).

Sub-pathway: formate from formaldehyde (H(4)MPT route)
Step 3 of 5: methenyltetrahydromethanopterin cyclohydrolase (EC 3.5.4.27). Genes: mch (B1812_02320, A0A1W6N0E6)
  5,10-methenyl-5,6,7,8-tetrahydromethanopterin + H2O = N(5)-formyl-5,6,7,8-tetrahydromethanopterin + H(+) [RHEA:19053]
Step 4 of 5: formylmethanofuran--tetrahydromethanopterin N-formyltransferase (EC 2.3.1.101). Genes: ffsA (B1812_16145, A0A1W6MXR4)
  N-formylmethanofuran + 5,6,7,8-tetrahydromethanopterin + H(+) = N(5)-formyl-5,6,7,8-tetrahydromethanopterin + methanofuran [RHEA:18061]
